Pathway: Nucleotide excision repair - Shewanella putrefaciens CN-32
KEGG pathway spc03420
Organism: Shewanella putrefaciens CN-32 (Prokaryotes > Bacteria > other Gammaproteobacteria > Shewanella)
Derived from the reference map by orthology, which does not show that the pathway is active here.
Class: Genetic Information Processing > Replication and repair

Nucleotide excision repair (NER) is a mechanism to recognize and repair bulky DNA damage caused by compounds, environmental carcinogens, and exposure to UV-light. In humans hereditary defects in the NER pathway are linked to at least three diseases: xeroderma pigmentosum (XP), Cockayne syndrome (CS), and trichothiodystrophy (TTD). The repair of damaged DNA involves at least 30 polypeptides within two different sub-pathways of NER known as transcription-coupled repair (TCR-NER) and global genome repair (GGR-NER). TCR refers to the expedited repair of lesions located in the actively transcribed strand of genes by RNA polymerase II (RNAP II). In GGR-NER the first step of damage recognition involves XPC-hHR23B complex together with XPE complex (in prokaryotes, uvrAB complex). The following steps of GGR-NER and TCR-NER are similar.

Genes:
Sputcn32_2158: transcription-repair coupling factor [K03723; EC 5.6.2.4]
Sputcn32_0638: Excinuclease ABC subunit A [K03701]
Sputcn32_1852: Excinuclease ABC subunit B [K03702]
Sputcn32_1640: Excinuclease ABC subunit C [K03703]
Sputcn32_3373: ATP-dependent DNA helicase UvrD [K03657; EC 5.6.2.4]
Sputcn32_3906: DNA polymerase I [K02335; EC 2.7.7.7]
Sputcn32_2364: DNA ligase, NAD-dependent [K01972; EC 6.5.1.2]
Sputcn32_3619: ERCC4 domain protein [K10848; EC 3.1.-.-]

Related pathways:
RNA polymerase
